Menaquinone biosynthesis in Thioploca ingrica

Class: Quinol/quinone metabolism. Proteins placed by automatic annotation (unreviewed entries).

Sub-pathway: menaquinol from 1,4-dihydroxy-2-naphthoate
Step 1 of 2: 1,4-dihydroxy-2-naphthoate polyprenyltransferase (EC 2.5.1.74). Genes: menA (THII_1491, A0A090AD82)
  an all-trans-polyprenyl diphosphate + 1,4-dihydroxy-2-naphthoate + H(+) = a 2-demethylmenaquinol + CO2 + diphosphate [RHEA:26478]
Step 2 of 2: demethylmenaquinone methyltransferase (EC 2.1.1.163); 2-methoxy-6-polyprenyl-1,4-benzoquinol methylase (EC 2.1.1.201). Genes: ubiE (THII_1595, A0A090AJY1)
  a 2-demethylmenaquinol + S-adenosyl-L-methionine = a menaquinol + S-adenosyl-L-homocysteine + H(+) [RHEA:42640]
  a 2-methoxy-6-(all-trans-polyprenyl)benzene-1,4-diol + S-adenosyl-L-methionine = a 5-methoxy-2-methyl-3-(all-trans-polyprenyl)benzene-1,4-diol + S-adenosyl-L-homocysteine + H(+) [RHEA:28286]
